Organism: Vanilla planifolia
Source: MapMan bin assignment (PLAZA 5.0)

N-acetyltransferase (3):
HPP92_008436 HPP92_018616 HPP92_018617

MapMan bin: Polyamine metabolism > polyamine conjugation
Identifier: 8.4
Parent bin: Polyamine metabolism
Child terms with annotated genes: Polyamine metabolism > polyamine conjugation > polyamine N-acetyltransferase (NATA) (3)
